# External stimuli response > symbiont > symbiosis signalling pathway > NSP1-NSP2 nodulation initiation complex

Organism: Schrenkiella parvula
Source: MapMan bin assignment (PLAZA 5.0)

External stimuli response > symbiont > symbiosis signalling pathway > NSP1-NSP2 nodulation initiation complex > component NSP1 (1):
- Sp3g12280

External stimuli response > symbiont > symbiosis signalling pathway > NSP1-NSP2 nodulation initiation complex > component NSP2 (1):
- Sp6g09800

Identifier: 26.10.1.6
Parent bin: External stimuli response > symbiont > symbiosis signalling pathway
Child terms with annotated genes: External stimuli response > symbiont > symbiosis signalling pathway > NSP1-NSP2 nodulation initiation complex > component NSP1 (1); External stimuli response > symbiont > symbiosis signalling pathway > NSP1-NSP2 nodulation initiation complex > component NSP2 (1)
